A KEGG organism pathway
Organism: Aeropyrum camini (Prokaryotes > Archaea > Thermoproteota > Aeropyrum)
Genes are placed on KEGG's reference pathway by orthology. The organism may not use every step.
Only part of this genome's gene assignments is listed here.

Reactions:
  L-Methionine => S-Adenosyl-L-methionine. Orthophosphate + Diphosphate + S-Adenosyl-L-methionine <=> ATP + L-Methionine + H2O (R00177, EC 2.5.1.6). Catalysed by S-adenosylmethionine synthetase: mat (ACAM_1002).

The pathway described above: Biosynthesis of various plant secondary metabolites - Aeropyrum camini
KEGG pathway acj00999
Class: Metabolism > Biosynthesis of other secondary metabolites
